# Amino acid metabolism > biosynthesis > serine family > glycine

Organism: Coffea canephora
Source: MapMan bin assignment (PLAZA 5.0)

Amino acid metabolism > biosynthesis > serine family > glycine > serine hydroxymethyltransferase (SHM) (1):
- Cc02_g22730

Identifier: 4.1.4.3
Parent bin: Amino acid metabolism > biosynthesis > serine family
Child terms with annotated genes: Amino acid metabolism > biosynthesis > serine family > glycine > serine hydroxymethyltransferase (SHM) (1)
